# Mismatch repair - Clavibacter michiganensis subsp. michiganensis
KEGG pathway cmi03430
Organism: Clavibacter michiganensis subsp. michiganensis (Prokaryotes > Bacteria > Actinomycetota > Clavibacter)
Projected from a reference pathway through KEGG orthologs, so not all of it need apply to this organism.
Class: Genetic Information Processing > Replication and repair

DNA mismatch repair (MMR) is a highly conserved biological pathway that plays a key role in maintaining genomic stability. MMR corrects DNA mismatches generated during DNA replication, thereby preventing mutations from becoming permanent in dividing cells. MMR also suppresses homologous recombination and was recently shown to play a role in DNA damage signaling. Defects in MMR are associated with genome-wide instability, predisposition to certain types of cancer including HNPCC, resistance to certain chemotherapeutic agents, and abnormalities in meiosis and sterility in mammalian systems. The Escherichia coli MMR pathway has been extensively studied and is well characterized. In E. coli, the mismatch-activated MutS-MutL-ATP complex licenses MutH to incise the nearest unmethylated GATC sequence. UvrD and an exonuclease generate a gap. This gap is filled by pol III and DNA ligase. The GATC sites are then methylated by Dam. Several human MMR proteins have been identified based on their homology to E. coli MMR proteins. These include human homologs of MutS and MutL. Although E. coli MutS and MutL proteins are homodimers, human MutS and MutL homologs are heterodimers. The role of hemimethylated dGATC sites as a signal for strand discrimination is not conserved from E. coli to human. Human MMR is presumed to be nick-directed in vivo, and is thought to discriminate daughter and template strands using a strand-specific nick.

Genes
  ligA (CMM_1404): DNA ligase (NAD+) [K01972; EC 6.5.1.2]
  dnaE2 (CMM_1850): DNA polymerase III subunit alpha [K02337; EC 2.7.7.7]
  dnaN (CMM_0002): DNA polymerase III subunit beta [K02338; EC 2.7.7.7]
  holA (CMM_1550): DNA polymerase III subunit delta [K02340; EC 2.7.7.7]
  holB (CMM_0929): DNA polymerase III subunit delta' [K02341; EC 2.7.7.7]
  dnaQ (CMM_1715): DNA polymerase III subunit epsilon [K02342; EC 2.7.7.7]
  CMM_2224: DNA polymerase III subunit epsilon [K02342; EC 2.7.7.7]
  CMM_0900: DNA polymerase III subunit gamma/tau [K02343; EC 2.7.7.7]
  ssb (CMM_2962): single-strand DNA-binding protein [K03111]
  ssb (pCM2_0005): single-strand DNA-binding protein [K03111]
  xseA (CMM_2229): exodeoxyribonuclease VII large subunit [K03601; EC 3.1.11.6]
  xseB (CMM_2230): exodeoxyribonuclease VII small subunit [K03602; EC 3.1.11.6]
  uvrD2 (CMM_1197): ATP-dependent DNA helicase UvrD/PcrA/SRS2 [K03657; EC 5.6.2.4]
  uvrD3 (CMM_1200): ATP-dependent DNA helicase UvrD/PcrA/SRS2 [K03657; EC 5.6.2.4]
  uvrD1 (CMM_2551): ATP-dependent DNA helicase UvrD/PcrA/SRS2 [K03657; EC 5.6.2.4]
